MapMan bin: Carbohydrate metabolism > nucleotide sugar biosynthesis > UDP-D-galacturonic acid biosynthesis
Species: Daucus carota
Database: MapMan bin assignment (PLAZA 5.0)
Identifier: 3.13.4
Parent bin: Carbohydrate metabolism > nucleotide sugar biosynthesis
Child terms with annotated genes: Carbohydrate metabolism > nucleotide sugar biosynthesis > UDP-D-galacturonic acid biosynthesis > UDP-D-glucuronic acid 4-epimerase (6); Carbohydrate metabolism > nucleotide sugar biosynthesis > UDP-D-galacturonic acid biosynthesis > salvage biosynthesis (1)

Carbohydrate metabolism > nucleotide sugar biosynthesis > UDP-D-galacturonic acid biosynthesis > UDP-D-glucuronic acid 4-epimerase (6):
DCAR_000854, DCAR_008554, DCAR_017935, DCAR_024535, DCAR_026652, DCAR_031521

Carbohydrate metabolism > nucleotide sugar biosynthesis > UDP-D-galacturonic acid biosynthesis > salvage biosynthesis (1):
DCAR_019096
